# Sphingolipid metabolism - Granulibacter bethesdensis NIH3.1
KEGG pathway gbc00600
Organism: Granulibacter bethesdensis NIH3.1 (Prokaryotes > Bacteria > Alphaproteobacteria > Granulibacter)
Derived from the reference map by orthology, which does not show that the pathway is active here.
Class: Metabolism > Lipid metabolism

Reactions:
  Palmitoyl-CoA => 3-Dehydrosphinganine. Palmitoyl-CoA + L-Serine <=> 3-Dehydrosphinganine + CoA + CO2 (R01281, EC 2.3.1.50). Catalysed by serine palmitoyltransferase: GbCGDNIH3_0239.
  3-Dehydrosphinganine => Oxidized ceramide. 3-Dehydrosphinganine + Acyl-CoA <=> Oxidized ceramide + CoA (R13552, EC 2.3.1.-). Catalysed by bacterial ceramide synthase: GbCGDNIH3_0235.
  Oxidized ceramide <=> Dihydroceramide (R13564, EC 1.-.-.-). Catalysed by ceramide reductase: GbCGDNIH3_0241.
